A6I206
Organism: Rattus norvegicus (translated from human by orthology)
Evidence: text mining, prediction, high-throughput screens or automatic expansion of pathway diagrams; not curated as such by hand
Identifier: A6I206

Text-mined or predicted regulation:
Transcription factors without a cited paper, each regulates transcription of A6I206: A0A8I5ZMQ8, Tfap2c [PAZAR, DoRothEA confidence D]; Satb1 [ReMap, DoRothEA confidence D]